Organism: Laribacter hongkongensis HLHK9, genome GCF_000021025.1 (Betaproteobacteria); 21 of 26 orthologous groups of one pathway present.

- AlaS, Alanyl-tRNA synthetase (COG0013; EC 6.1.1.7): LHK_RS06810 (WP_012696960.1, 877 aa)
  tRNA(Ala) + L-alanine + ATP = L-alanyl-tRNA(Ala) + AMP + diphosphate
- ArgS, Arginyl-tRNA synthetase (COG0018; EC 6.1.1.19): LHK_RS04750 (WP_012696486.1, 573 aa)
  tRNA(Arg) + L-arginine + ATP = L-arginyl-tRNA(Arg) + AMP + diphosphate
- AspS, Aspartyl-tRNA synthetase (COG0173; EC 6.1.1.12): LHK_RS11105 (WP_012697916.1, 603 aa)
  tRNA(Asp) + L-aspartate + ATP = L-aspartyl-tRNA(Asp) + AMP + diphosphate
- CysS, Cysteinyl-tRNA synthetase (COG0215; EC 6.1.1.16): LHK_RS06435 (WP_012696881.1, 457 aa)
  tRNA(Cys) + L-cysteine + ATP = L-cysteinyl-tRNA(Cys) + AMP + diphosphate
- GatB, Asp-tRNAAsn/Glu-tRNAGln amidotransferase B subunit (COG0064): LHK_RS14065 (WP_012698508.1, 476 aa)
- GatC, Asp-tRNAAsn/Glu-tRNAGln amidotransferase C subunit (COG0721): LHK_RS14075 (WP_012698510.1, 95 aa)
- GlyS, Glycyl-tRNA synthetase beta subunit (COG0751; EC 6.1.1.14): LHK_RS03550 (WP_012696233.1, 692 aa)
  tRNA(Gly) + glycine + ATP = glycyl-tRNA(Gly) + AMP + diphosphate
- GlyQ, Glycyl-tRNA synthetase alpha subunit (COG0752; EC 6.1.1.14): LHK_RS03540 (WP_012696231.1, 299 aa)
  tRNA(Gly) + glycine + ATP = glycyl-tRNA(Gly) + AMP + diphosphate
- HisS, Histidyl-tRNA synthetase (COG0124; EC 6.1.1.21): LHK_RS03260 (WP_012696171.1, 423 aa)
  tRNA(His) + L-histidine + ATP = L-histidyl-tRNA(His) + AMP + diphosphate + H(+)
- IleS, Isoleucyl-tRNA synthetase (COG0060; EC 6.1.1.5): LHK_RS02920 (WP_012696099.1, 957 aa)
  tRNA(Ile) + L-isoleucine + ATP = L-isoleucyl-tRNA(Ile) + AMP + diphosphate
- LeuS, Leucyl-tRNA synthetase (COG0495; EC 6.1.1.4): LHK_RS00565 (WP_012695610.1, 866 aa)
  tRNA(Leu) + L-leucine + ATP = L-leucyl-tRNA(Leu) + AMP + diphosphate
- LysU, Lysyl-tRNA synthetase (class II) (COG1190; EC 6.1.1.6): LHK_RS11045 (WP_012697893.1, 503 aa)
  tRNA(Lys) + L-lysine + ATP = L-lysyl-tRNA(Lys) + AMP + diphosphate
- MetG, Methionyl-tRNA synthetase (COG0143; EC 6.1.1.10): LHK_RS03520 (WP_012696229.1, 684 aa)
  tRNA(Met) + L-methionine + ATP = L-methionyl-tRNA(Met) + AMP + diphosphate
- PheS, Phenylalanyl-tRNA synthetase alpha subunit (COG0016; EC 6.1.1.20): LHK_RS12545 (WP_012698197.1, 327 aa)
  tRNA(Phe) + L-phenylalanine + ATP = L-phenylalanyl-tRNA(Phe) + AMP + diphosphate + H(+)
- PheT, Phenylalanyl-tRNA synthetase beta subunit (COG0072; EC 6.1.1.20): LHK_RS12540 (WP_012698196.1, 787 aa)
  tRNA(Phe) + L-phenylalanine + ATP = L-phenylalanyl-tRNA(Phe) + AMP + diphosphate + H(+)
- ProS, Prolyl-tRNA synthetase (COG0442; EC 6.1.1.15): LHK_RS14645 (WP_012698630.1, 569 aa)
  tRNA(Pro) + L-proline + ATP = L-prolyl-tRNA(Pro) + AMP + diphosphate
- SerS, Seryl-tRNA synthetase (COG0172; EC 6.1.1.11): LHK_RS11630 (WP_012698026.1, 426 aa)
  (1) tRNA(Ser) + L-serine + ATP = L-seryl-tRNA(Ser) + AMP + diphosphate + H(+). (2) tRNA(Sec) + L-serine + ATP = L-seryl-tRNA(Sec) + AMP + diphosphate + H(+)
- TrpS, Tryptophanyl-tRNA synthetase (COG0180; EC 6.1.1.2): LHK_RS09550 (WP_012697572.1, 400 aa), LHK_RS12180 (WP_012698116.1, 337 aa)
  tRNA(Trp) + L-tryptophan + ATP = L-tryptophyl-tRNA(Trp) + AMP + diphosphate + H(+)
- TyrS, Tyrosyl-tRNA synthetase (COG0162; EC 6.1.1.1): LHK_RS02885 (WP_012696092.1, 425 aa)
  tRNA(Tyr) + L-tyrosine + ATP = L-tyrosyl-tRNA(Tyr) + AMP + diphosphate + H(+)
- ThrS, Threonyl-tRNA synthetase (COG0441; EC 6.1.1.3): LHK_RS12565 (WP_012698201.1, 633 aa)
  tRNA(Thr) + L-threonine + ATP = L-threonyl-tRNA(Thr) + AMP + diphosphate + H(+)
- ValS, Valyl-tRNA synthetase (COG0525; EC 6.1.1.9): LHK_RS05265 (WP_012696595.1, 937 aa)
  tRNA(Val) + L-valine + ATP = L-valyl-tRNA(Val) + AMP + diphosphate
Not found in this genome: AsnS (COG0017), GatA (COG0154), GRS1 (COG0423), LysS (COG1384), SepRS (COG2024)

Pathway or system: Aminoacyl-tRNA synthetases.
